A KEGG organism pathway
Organism: Molothrus ater (brown-headed cowbird) (Eukaryotes > Animals > Birds > Passeriformes)
Genes are placed on KEGG's reference pathway by orthology. The organism may not use every step.
Only part of this genome's gene assignments is listed here.

[Reaction sequence 1]
(1) Pyruvate + Thiamin diphosphate => 2-(alpha-Hydroxyethyl)thiamine diphosphate. Pyruvate + Thiamin diphosphate <=> 2-(alpha-Hydroxyethyl)thiamine diphosphate + CO2 (R00014, EC 1.2.4.1). Catalysed by pyruvate dehydrogenase E1 component subunit alpha: PDHA1 (118687559); pyruvate dehydrogenase E1 component subunit beta: PDHB (118691894).
(2) 2-(alpha-Hydroxyethyl)thiamine diphosphate + Enzyme N6-(lipoyl)lysine <=> [Dihydrolipoyllysine-residue acetyltransferase] S-acetyldihydrolipoyllysine + Thiamin diphosphate (R03270, EC 1.2.4.1). Catalysed by pyruvate dehydrogenase E1 component subunit alpha: PDHA1; pyruvate dehydrogenase E1 component subunit beta: PDHB.
(3) [Dihydrolipoyllysine-residue acetyltransferase] S-acetyldihydrolipoyllysine <=> Acetyl-CoA + Enzyme N6-(dihydrolipoyl)lysine. Acetyl-CoA + Enzyme N6-(dihydrolipoyl)lysine <=> CoA + [Dihydrolipoyllysine-residue acetyltransferase] S-acetyldihydrolipoyllysine (R02569, EC 2.3.1.12). Catalysed by pyruvate dehydrogenase E2 component (dihydrolipoyllysine-residue acetyltransferase): DLAT (118700398).
Alternative to steps 1-3: Pyruvate => Acetyl-CoA. Pyruvate + CoA + NAD+ <=> Acetyl-CoA + CO2 + NADH + H+ (R00209, EC 1.2.1.104). Catalysed by pyruvate dehydrogenase E1 component subunit alpha: PDHA1; pyruvate dehydrogenase E1 component subunit beta: PDHB; dihydrolipoyl dehydrogenase: DLD (118697857); pyruvate dehydrogenase E2 component (dihydrolipoyllysine-residue acetyltransferase): DLAT.
(4) Enzyme N6-(dihydrolipoyl)lysine <=> Enzyme N6-(lipoyl)lysine. Enzyme N6-(dihydrolipoyl)lysine + NAD+ <=> Enzyme N6-(lipoyl)lysine + NADH + H+ (R07618, EC 1.8.1.4). Catalysed by dihydrolipoyl dehydrogenase: DLD.

[Further reactions]
Oxaloacetate <=> (S)-Malate. (S)-Malate + NAD+ <=> Oxaloacetate + NADH + H+ (R00342, EC 1.1.1.37). Catalysed by malate dehydrogenase: MDH1 (118684595); malate dehydrogenase: MDH2 (118694109).
Phosphoenolpyruvate => Pyruvate. ATP + Pyruvate <=> ADP + Phosphoenolpyruvate (R00200, EC 2.7.1.40). Catalysed by pyruvate kinase: PKM (118690911).
Acetyl phosphate => Acetate. Acetyl phosphate + H2O <=> Acetate + Orthophosphate (R00317, EC 3.6.1.7). Catalysed by acylphosphatase: ACYP2 (118685240).
Acetyl-CoA => Acetate. Acetyl-CoA + H2O <=> CoA + Acetate (R00227, EC 3.1.2.1). Catalysed by acetyl-CoA hydrolase: ACOT12 (118699261).
Acetate <=> Acetyl adenylate. ATP + Acetate <=> Diphosphate + Acetyl adenylate (R00316, EC 6.2.1.1). Catalysed by acetyl-CoA synthetase: ACSS1 (118685661), 118687906, ACSS2 (118694562).
Acetyl adenylate <=> Acetyl-CoA. Acetyl adenylate + CoA <=> AMP + Acetyl-CoA (R00236, EC 6.2.1.1). Catalysed by acetyl-CoA synthetase: ACSS1, 118687906, ACSS2.
Acetyl-CoA => Acetoacetyl-CoA. 2 Acetyl-CoA <=> CoA + Acetoacetyl-CoA (R00238, EC 2.3.1.9). Catalysed by acetyl-CoA C-acetyltransferase: ACAT2 (118684660), ACAT1 (118689259).
Pyruvate => Oxaloacetate. ATP + Pyruvate + HCO3- <=> ADP + Orthophosphate + Oxaloacetate (R00344, EC 6.4.1.1). Catalysed by pyruvate carboxylase: PC (118701037).
Acetyl-CoA => Malonyl-CoA. ATP + Acetyl-CoA + HCO3- <=> ADP + Orthophosphate + Malonyl-CoA (R00742, EC 6.4.1.2). Catalysed by acetyl-CoA carboxylase / biotin carboxylase 2: ACACB (118693074); acetyl-CoA carboxylase / biotin carboxylase 1: ACACA (118694021).
Phosphoenolpyruvate => Pyruvate. Nucleoside triphosphate + Pyruvate <=> NDP + Phosphoenolpyruvate (R02320, EC 2.7.1.40). Catalysed by pyruvate kinase: PKM.
Oxaloacetate <=> Phosphoenolpyruvate. GTP + Oxaloacetate <=> GDP + Phosphoenolpyruvate + CO2 (R00431, EC 4.1.1.32). Catalysed by phosphoenolpyruvate carboxykinase (GTP): PCK1 (118694503).
Oxaloacetate <=> Phosphoenolpyruvate. ITP + Oxaloacetate <=> IDP + Phosphoenolpyruvate + CO2 (R00726, EC 4.1.1.32). Catalysed by phosphoenolpyruvate carboxykinase (GTP): PCK1.
(S)-Malate <=> Fumarate. (S)-Malate <=> Fumarate + H2O (R01082, EC 4.2.1.2). Catalysed by fumarate hydratase, class II: FH (118699915).
(S)-Lactate <=> Pyruvate. (S)-Lactate + NAD+ <=> Pyruvate + NADH + H+ (R00703, EC 1.1.1.27). Catalysed by L-lactate dehydrogenase: 118686944, LDHB (118700453).
Ethanol <=> Acetaldehyde. Ethanol + NADP+ <=> Acetaldehyde + NADPH + H+ (R00746, EC 1.1.1.2). Catalysed by alcohol dehydrogenase (NADP+): AKR1A1 (118689567).
Acetaldehyde <=> Acetate. Acetaldehyde + NAD+ + H2O <=> Acetate + NADH + H+ (R00710, EC 1.2.1.3). Catalysed by aldehyde dehydrogenase family 9 member A1: ALDH9A1 (118689377); aldehyde dehydrogenase family 7 member A1: ALDH7A1 (118699502).
Ethanol <=> Acetaldehyde. Ethanol + NAD+ <=> Acetaldehyde + NADH + H+ (R00754, EC 1.1.1.1). Catalysed by S-(hydroxymethyl)glutathione dehydrogenase / alcohol dehydrogenase: 118686386.
(R)-S-Lactoylglutathione => (R)-Lactate. (R)-S-Lactoylglutathione + H2O <=> Glutathione + (R)-Lactate (R01736, EC 3.1.2.6). Catalysed by hydroxyacylglutathione hydrolase: HAGH (118692561).
(R)-Lactaldehyde <=> Methylglyoxal. (R)-Lactaldehyde + NAD+ <=> Methylglyoxal + NADH + H+ (R02527, EC 1.1.1.79). Catalysed by glyoxylate/hydroxypyruvate reductase: GRHPR (118699844).
(R)-S-Lactoylglutathione <=> Methylglyoxal. (R)-S-Lactoylglutathione <=> Glutathione + Methylglyoxal (R02530, EC 4.4.1.5). Catalysed by lactoylglutathione lyase: GLO1 (118685341).

This pathway is Pyruvate metabolism - Molothrus ater (brown-headed cowbird).
KEGG pathway mate00620
Class: Metabolism > Carbohydrate metabolism

[Modules complete in this genome]
Pyruvate oxidation, pyruvate => acetyl-CoA (M00307)
